# Fatty acid degradation - Spiribacter sp. 2438
KEGG pathway spiz00071
Organism: Spiribacter sp. 2438 (Prokaryotes > Bacteria > other Gammaproteobacteria > Spiribacter)
Derived from the reference map by orthology, which does not show that the pathway is active here.
Class: Metabolism > Lipid metabolism

Reactions
  3-Oxohexanoyl-CoA <=> Butanoyl-CoA + Acetyl-CoA. Acetyl-CoA + Butanoyl-CoA <=> CoA + 3-Oxohexanoyl-CoA (R01177, EC 2.3.1.9). Catalysed by acetyl-CoA C-acetyltransferase: GJ672_02100, GJ672_05690.
  Acetoacetyl-CoA <=> Acetyl-CoA. 2 Acetyl-CoA <=> CoA + Acetoacetyl-CoA (R00238, EC 2.3.1.9). Catalysed by acetyl-CoA C-acetyltransferase: GJ672_02100, GJ672_05690.
  Hexadecanoic acid <=> Palmitoyl-CoA. ATP + Hexadecanoic acid + CoA <=> AMP + Palmitoyl-CoA + Diphosphate (R01280, EC 6.2.1.3). Catalysed by long-chain-fatty-acid---CoA ligase: GJ672_08190.
  Aldehyde <=> Fatty acid. Aldehyde + NAD+ + H2O <=> Fatty acid + NADH + H+ (R00631, EC 1.2.1.3). Catalysed by aldehyde dehydrogenase (NAD+): GJ672_05470.
  Oxidized rubredoxin => Reduced rubredoxin. 2 Reduced rubredoxin + NAD+ + H+ <=> 2 Oxidized rubredoxin + NADH (R02000, EC 1.18.1.1). Catalysed by rubredoxin---NAD+ reductase: GJ672_05460.

Modules complete in this genome
  beta-Oxidation, acyl-CoA synthesis (M00086)
